A KEGG organism pathway
Organism: Bacteroides faecium (Prokaryotes > Bacteria > Bacteroidota > Bacteroides)
Projected from a reference pathway through KEGG orthologs, so not all of it need apply to this organism.

[Reaction sequence 1]
1) L-Aspartate => Iminoaspartate. L-Aspartate + Oxygen <=> Iminoaspartate + Hydrogen peroxide (R00481, EC 1.4.3.16). Catalysed by L-aspartate oxidase: nadB (BacF7301_05015).
2) Iminoaspartate => Quinolinate. Quinolinate + 2 H2O + Orthophosphate <=> Iminoaspartate + Glycerone phosphate (R04292, EC 2.5.1.72). Catalysed by quinolinate synthase: nadA (BacF7301_04770).
3) Quinolinate => Nicotinate D-ribonucleotide. Nicotinate D-ribonucleotide + Diphosphate + CO2 <=> Quinolinate + 5-Phospho-alpha-D-ribose 1-diphosphate (R03348, EC 2.4.2.19). Catalysed by nicotinate-nucleotide pyrophosphorylase (carboxylating): nadC (BacF7301_22795).
4) Nicotinate D-ribonucleotide <=> Deamino-NAD+. ATP + Nicotinate D-ribonucleotide <=> Diphosphate + Deamino-NAD+ (R03005, EC 2.7.7.18). Catalysed by nicotinate-nucleotide adenylyltransferase: BacF7301_25140.
5) Deamino-NAD+ => NAD+. ATP + Deamino-NAD+ + L-Glutamine + H2O <=> AMP + Diphosphate + NAD+ + L-Glutamate (R00257, EC 6.3.5.1). Catalysed by NAD+ synthase (glutamine-hydrolysing): BacF7301_14940.

[Further reactions]
Nicotinate D-ribonucleotide <=> Nicotinate. Nicotinate D-ribonucleotide + Diphosphate + ADP + Orthophosphate <=> Nicotinate + 5-Phospho-alpha-D-ribose 1-diphosphate + ATP + H2O + H+ (R01724, EC 6.3.4.21). Catalysed by nicotinate phosphoribosyltransferase: pncB (BacF7301_24680).
Nicotinate D-ribonucleotide => Nicotinate D-ribonucleoside. Nicotinate D-ribonucleotide + H2O <=> Nicotinate D-ribonucleoside + Orthophosphate (R03346, EC 3.1.3.5). Catalysed by 5'-nucleotidase: BacF7301_01330; 5'/3'-nucleotidase: surE (BacF7301_09860).
Nicotinate D-ribonucleoside <=> Nicotinate. Nicotinate D-ribonucleoside + Orthophosphate <=> Nicotinate + alpha-D-Ribose 1-phosphate + H+ (R02295, EC 2.4.2.1). Catalysed by purine-nucleoside phosphorylase: BacF7301_24310.
Deamino-NAD+ => Nicotinate D-ribonucleotide. Deamino-NAD+ + H2O <=> AMP + Nicotinate D-ribonucleotide (R03004, EC 3.6.1.22). Catalysed by NAD+ diphosphatase: nudC (BacF7301_22710).
NAD+ => Nicotinamide D-ribonucleotide. NAD+ + H2O <=> AMP + Nicotinamide D-ribonucleotide (R00103, EC 3.6.1.22). Catalysed by NAD+ diphosphatase: nudC.
Nicotinamide D-ribonucleotide <=> NAD+. ATP + Nicotinamide D-ribonucleotide <=> Diphosphate + NAD+ (R00137, EC 2.7.7.18). Catalysed by nicotinate-nucleotide adenylyltransferase: BacF7301_25140.
NAD+ => NADP+. ATP + NAD+ <=> ADP + NADP+ (R00104, EC 2.7.1.23). Catalysed by NAD+ kinase: BacF7301_09280.
NAD+ => Nicotinamide. NAD+ + Histone N6-acetyl-L-lysine + H2O <=> Nicotinamide + Histone-L-lysine + O-Acetyl-ADP-ribose + H+ (R10633, EC 2.3.1.286). Catalysed by NAD-dependent protein deacetylase/lipoamidase: BacF7301_03675.
NAD+ => Nicotinamide. NAD+ + Protein N6-acetyl-L-lysine + H2O <=> Nicotinamide + Protein lysine + O-Acetyl-ADP-ribose + H+ (R10634, EC 2.3.1.286). Catalysed by NAD-dependent protein deacetylase/lipoamidase: BacF7301_03675.
Nicotinamide D-ribonucleotide => Nicotinamide-beta-riboside. Nicotinamide D-ribonucleotide + H2O <=> Nicotinamide-beta-riboside + Orthophosphate (R02323, EC 3.1.3.5). Catalysed by 5'-nucleotidase: BacF7301_01330; 5'/3'-nucleotidase: surE.
Nicotinamide-beta-riboside <=> Nicotinamide. Nicotinamide-beta-riboside + Orthophosphate <=> Nicotinamide + alpha-D-Ribose 1-phosphate (R02294, EC 2.4.2.1). Catalysed by purine-nucleoside phosphorylase: BacF7301_24310.

Name of this pathway: Nicotinate and nicotinamide metabolism - Bacteroides faecium
KEGG pathway bfc00760
Class: Metabolism > Metabolism of cofactors and vitamins

[Modules complete in this genome]
NAD biosynthesis, aspartate => quinolinate => NAD (M00115)
